L-leucine biosynthesis in Shewanella frigidimarina NCIMB 400

Class: Amino-acid biosynthesis. Proteins placed by automatic annotation (unreviewed entries).

Sub-pathway: L-leucine from 3-methyl-2-oxobutanoate
Step 3 of 4: 3-isopropylmalate dehydrogenase (EC 1.1.1.85). Genes: leuB (Sfri_3819, Q07WH0)
  (2R,3S)-3-isopropylmalate + NAD(+) = 4-methyl-2-oxopentanoate + CO2 + NADH [RHEA:32271]
Step 4 of 4: branched-chain-amino-acid transaminase (EC 2.6.1.42). Genes: Sfri_0414 (Q088N9)
  L-isoleucine + 2-oxoglutarate = (S)-3-methyl-2-oxopentanoate + L-glutamate [RHEA:24801]
  L-valine + 2-oxoglutarate = 3-methyl-2-oxobutanoate + L-glutamate [RHEA:24813]
  L-leucine + 2-oxoglutarate = 4-methyl-2-oxopentanoate + L-glutamate [RHEA:18321]
